L-methionine biosynthesis via de novo pathway in Otolemur garnettii

Class: Amino-acid biosynthesis. Proteins placed by automatic annotation (unreviewed entries).

Sub-pathway: L-methionine from L-homocysteine (BhmT route)
Step 1 of 1: betaine--homocysteine S-methyltransferase (EC 2.1.1.5). Genes: BHMT (H0WUZ8)
  L-homocysteine + glycine betaine = N,N-dimethylglycine + L-methionine [RHEA:22336]

Sub-pathway: L-methionine from L-homocysteine (MetH route)
Step 1 of 1: methionine synthase (EC 2.1.1.13). Genes: ENSOGAG00000015411.2 (H0XD77)
  (6S)-5-methyl-5,6,7,8-tetrahydrofolate + L-homocysteine = (6S)-5,6,7,8-tetrahydrofolate + L-methionine [RHEA:11172]

Not placed at a step:
Other members. Genes: BHMT2 (H0WYW1)
